# RNA processing > RNA splicing > U2-type-intron-specific major spliceosome > U2 small nuclear ribonucleoprotein particle (snRNP) > splicing factor 3A complex > SF3A2 component

Organism: Galdieria sulphuraria
Source: MapMan bin assignment (Mercator4 X4, Ensembl Plants 39)

Genes assigned to this bin (1):
- Gasu_38900 (splicing factor 3A subunit 2)

Identifier: 16.4.1.2.3.2
Parent bin: RNA processing > RNA splicing > U2-type-intron-specific major spliceosome > U2 small nuclear ribonucleoprotein particle (snRNP) > splicing factor 3A complex
